A KEGG organism pathway
Organism: Pseudoxanthomonas sp. SE1 (Prokaryotes > Bacteria > other Gammaproteobacteria > Pseudoxanthomonas)
Genes are placed on KEGG's reference pathway by orthology. The organism may not use every step.
Only part of this genome's gene assignments is listed here.

[Reaction sequence 1]
Step 1: L-Valine <=> 3-Methyl-2-oxobutanoic acid. L-Valine + 2-Oxoglutarate <=> 3-Methyl-2-oxobutanoic acid + L-Glutamate (R01214, EC 2.6.1.42). Catalysed by branched-chain amino acid aminotransferase: OY559_15040.
Step 2: 3-Methyl-2-oxobutanoic acid => 2-Dehydropantoate. 5,10-Methylenetetrahydrofolate + 3-Methyl-2-oxobutanoic acid + H2O <=> Tetrahydrofolate + 2-Dehydropantoate (R01226, EC 2.1.2.11). Catalysed by 3-methyl-2-oxobutanoate hydroxymethyltransferase: panB (OY559_12935).
Step 3: 2-Dehydropantoate <=> (R)-Pantoate. (R)-Pantoate + NADP+ <=> 2-Dehydropantoate + NADPH + H+ (R02472, EC 1.1.1.169). Catalysed by 2-dehydropantoate 2-reductase: panE (OY559_19685).
Step 4: New starting compound: L-Aspartate => beta-Alanine. L-Aspartate <=> beta-Alanine + CO2 (R00489, EC 4.1.1.11). Catalysed by aspartate 1-decarboxylase: OY559_12925.
Step 5: (R)-Pantoate + beta-Alanine => Pantothenate. ATP + (R)-Pantoate + beta-Alanine <=> AMP + Diphosphate + Pantothenate (R02473, EC 6.3.2.1). Catalysed by pantoate--beta-alanine ligase: panC (OY559_12930).

[Reaction sequence 2]
Step 1: Pantothenate => D-4'-Phosphopantothenate. ATP + Pantothenate <=> ADP + D-4'-Phosphopantothenate (R03018, EC 2.7.1.33). Catalysed by type III pantothenate kinase: OY559_03060.
Step 2: D-4'-Phosphopantothenate => (R)-4'-Phosphopantothenoyl-L-cysteine. CTP + D-4'-Phosphopantothenate + L-Cysteine <=> CMP + Diphosphate + (R)-4'-Phosphopantothenoyl-L-cysteine (R04231, EC 6.3.2.5). Catalysed by phosphopantothenoylcysteine decarboxylase / phosphopantothenate---cysteine ligase: coaBC (OY559_01915).
Step 3: (R)-4'-Phosphopantothenoyl-L-cysteine => Pantetheine 4'-phosphate. (R)-4'-Phosphopantothenoyl-L-cysteine <=> Pantetheine 4'-phosphate + CO2 (R03269, EC 4.1.1.36). Catalysed by phosphopantothenoylcysteine decarboxylase / phosphopantothenate---cysteine ligase: coaBC.
Step 4: Pantetheine 4'-phosphate <=> Dephospho-CoA. ATP + Pantetheine 4'-phosphate <=> Diphosphate + Dephospho-CoA (R03035, EC 2.7.7.3). Catalysed by pantetheine-phosphate adenylyltransferase: coaD (OY559_05200).
Step 5: Dephospho-CoA => CoA. ATP + Dephospho-CoA <=> ADP + CoA (R00130, EC 2.7.1.24). Catalysed by dephospho-CoA kinase: coaE (OY559_15795).

[Further reactions]
* Pantetheine 4'-phosphate <=> Dephospho-CoA. Dephospho-CoA + H2O <=> Pantetheine 4'-phosphate + AMP (R03036, EC 3.6.1.9). Catalysed by nucleoside triphosphate diphosphatase: mazG (OY559_15390).
* Pyruvate => (S)-2-Acetolactate. (S)-2-Acetolactate + CO2 <=> 2 Pyruvate (R00226, EC 2.2.1.6). Catalysed by acetolactate synthase I/II/III large subunit: ilvG (OY559_02665); acetolactate synthase II small subunit: OY559_02660.
* (S)-2-Acetolactate => (R)-2,3-Dihydroxy-3-methylbutanoate. (R)-2,3-Dihydroxy-3-methylbutanoate + NADP+ <=> (S)-2-Acetolactate + NADPH + H+ (R04439, EC 1.1.1.86). Catalysed by ketol-acid reductoisomerase: ilvC (OY559_02670).
* (R)-2,3-Dihydroxy-3-methylbutanoate => 3-Methyl-2-oxobutanoic acid. (R)-2,3-Dihydroxy-3-methylbutanoate <=> 3-Methyl-2-oxobutanoic acid + H2O (R04441, EC 4.2.1.9). Catalysed by dihydroxy-acid dehydratase: ilvD (OY559_02675).
* Pantetheine => Pantetheine 4'-phosphate. ATP + Pantetheine <=> ADP + Pantetheine 4'-phosphate (R02971, EC 2.7.1.33). Catalysed by type III pantothenate kinase: OY559_03060.
* N-((R)-Pantothenoyl)-L-cysteine => (R)-4'-Phosphopantothenoyl-L-cysteine. ATP + N-((R)-Pantothenoyl)-L-cysteine <=> ADP + (R)-4'-Phosphopantothenoyl-L-cysteine (R04391, EC 2.7.1.33). Catalysed by type III pantothenate kinase: OY559_03060.

This pathway is Pantothenate and CoA biosynthesis - Pseudoxanthomonas sp. SE1.
KEGG pathway psse00770
Class: Metabolism > Metabolism of cofactors and vitamins

[Modules complete in this genome]
* Valine/isoleucine biosynthesis, pyruvate => valine / 2-oxobutanoate => isoleucine (M00019)
* Pantothenate biosynthesis, valine/L-aspartate => pantothenate (M00119)
* Coenzyme A biosynthesis, pantothenate => CoA (M00120)
